Organism: Shewanella piezotolerans WP3. Proteins placed by automatic annotation (unreviewed entries).

Sub-pathway: (S)-malate from isocitrate
Step 2 of 2: malate synthase (EC 2.3.3.9). Genes: glcB (swp_2624, B8CPB6)
  glyoxylate + acetyl-CoA + H2O = (S)-malate + CoA + H(+) [RHEA:18181]

Pathway: glyoxylate cycle (carbohydrate metabolism) in Shewanella piezotolerans WP3.
